EMBL GEMs Massiliomicrobiota timonensis An13: Histidine metabolism
Organism: Massiliomicrobiota timonensis An13
9 reactions and 11 genes.
The model file names no subsystems; reactions are grouped by the subsystem or pathway that their identifiers have in BiGG, VMH, KEGG or MetaCyc, so a group may be only a fragment of its pathway.

1. 1-(5-phosphoribosyl)-5-[(5-phosphoribosylamino)methylideneamino)imidazole-4-carboxamide isomerase (PRMICI), EC 5.3.1.16
   1-(5-Phosphoribosyl)-5-[(5-phosphoribosylamino)methylideneamino]imidazole-4-carboxamide <-> 5-[(5-phospho-1-deoxyribulos-1-ylamino)methylideneamino]-1-(5-phosphoribosyl)imidazole-4-carboxamide  (cytosol)
   Genes: WP_087358025.1

2. Imidazole-glycerol-3-phosphate synthase (IG3PS), EC 4.1.3.-
   L-Glutamine + 5-[(5-phospho-1-deoxyribulos-1-ylamino)methylideneamino]-1-(5-phosphoribosyl)imidazole-4-carboxamide -> 5-Amino-1-(5-Phospho-D-ribosyl)imidazole-4-carboxamide + D-erythro-1-(Imidazol-4-yl)glycerol 3-phosphate + L-Glutamate + H+  (cytosol)
   Genes: WP_087358024.1 and WP_087358026.1

3. Imidazoleglycerol-phosphate dehydratase (IGPDH), EC 4.2.1.19
   D-erythro-1-(Imidazol-4-yl)glycerol 3-phosphate -> H2O + 3-(Imidazol-4-yl)-2-oxopropyl phosphate  (cytosol)
   Genes: WP_087358023.1

4. Histidinol-phosphate transaminase (HSTPT), EC 2.6.1.9
   L-Glutamate + 3-(Imidazol-4-yl)-2-oxopropyl phosphate -> 2-Oxoglutarate + L-Histidinol phosphate  (cytosol)
   Genes: WP_087358346.1

5. Histidinol-phosphatase (HISTP), EC 3.1.3.15
   H2O + L-Histidinol phosphate -> L-Histidinol + Phosphate  (cytosol)
   Genes: WP_087357424.1 or WP_087358764.1

6. Histidinol dehydrogenase (HISTD), EC 1.1.1.23
   H2O + L-Histidinol + 2 NAD+ -> 3 H+ + L-Histidine + 2 NADH  (cytosol)
   Genes: WP_087358022.1

7. Phosphoribosylpyrophosphate synthetase (PRPPS), EC 2.7.6.1
   ATP + Alpha-D-Ribose 5-phosphate <-> AMP + H+ + 5-Phospho-alpha-D-ribose 1-diphosphate  (cytosol)
   Genes: WP_087359100.1

8. ATP phosphoribosyltransferase (ATPPRT), EC 2.4.2.17
   ATP + 5-Phospho-alpha-D-ribose 1-diphosphate -> Diphosphate + 1-(5-Phosphoribosyl)-ATP  (cytosol)
   Genes: WP_087358021.1

9. Phosphoribosyl-ATP pyrophosphatase (PRATPP), EC 3.6.1.31
   H2O + 1-(5-Phosphoribosyl)-ATP -> H+ + Diphosphate + 1-(5-Phosphoribosyl)-AMP  (cytosol)
   Genes: WP_087358027.1

Genes: WP_087358021.1, WP_087358022.1, WP_087357424.1, WP_087358764.1, WP_087358346.1, WP_087358024.1, WP_087358026.1, WP_087358023.1, WP_087358027.1, WP_087358025.1, WP_087359100.1